One subsystem of AGORA2 Pseudomonas aeruginosa PA7, a genome-scale metabolic model of Pseudomonas aeruginosa PA7, version 2.01: 12 reactions and 16 genes.
Reactions are grouped by the subsystem they have in other AGORA2 strains.

1. adenylsuccinate lyase, EC 4.3.2.2
   N6-(1,2-Dicarboxyethyl)-AMP <-> AMP + Fumarate  (cytoplasm)
   Genes: PSPA7_RS12350 or WP_012074791.1 or WP_012074790.1 or PSPA7_RS07780 or WP_003153221.1 or PSPA7_RS12350 or WP_012074790.1 or WP_012074791.1 or PSPA7_RS07780 or WP_003153221.1

2. adenylosuccinate lyase, EC 4.3.2.2
   (S)-2-[5-Amino-1-(5-phospho-D-ribosyl)imidazole-4-carboxamido]succinate <-> 5-Amino-1-(5-Phospho-D-ribosyl)imidazole-4-carboxamide + Fumarate  (cytoplasm)
   Genes: WP_012074790.1 or WP_012074791.1 or PSPA7_RS12350 or WP_003153221.1 or PSPA7_RS07780 or PSPA7_RS07780 or WP_003153221.1 or WP_012074790.1 or WP_012074791.1 or PSPA7_RS12350

3. Phosphoribosylaminoimidazolecarboxamide Formyltransferase, EC 2.1.2.3
   10-Formyltetrahydrofolate + 5-Amino-1-(5-Phospho-D-ribosyl)imidazole-4-carboxamide <-> 5-Formamido-1-(5-phospho-D-ribosyl)imidazole-4-carboxamide + 5,6,7,8-Tetrahydrofolate  (cytoplasm)
   Genes: 381754.6.5298_12.peg

4. IMP Cyclohydrolase, EC 2.1.2.3, 3.5.4.10
   H2O + IMP <-> 5-Formamido-1-(5-phospho-D-ribosyl)imidazole-4-carboxamide  (cytoplasm)
   Genes: 381754.6.5298_12.peg

5. Glutamine Phosphoribosyldiphosphate Amidotransferase, EC 2.4.2.14
   L-glutamine + H2O + 5-Phospho-alpha-D-ribose 1-diphosphate -> L-glutamate + Diphosphate + 5-Phospho-beta-D-ribosylamine  (cytoplasm)
   Genes: 381754.6.1945.peg

6. phosphoribosylglycinamide synthetase, EC 6.3.4.13
   ATP + Glycine + 5-Phospho-beta-D-ribosylamine -> ADP + N1-(5-Phospho-D-ribosyl)glycinamide + H+ + phosphate  (cytoplasm)
   Genes: 381754.6.5299.peg

7. phosphoribosylglycinamide formyltransferase, irreversible, EC 2.1.2.2
   10-Formyltetrahydrofolate + N1-(5-Phospho-D-ribosyl)glycinamide -> N2-Formyl-N1-(5-phospho-D-ribosyl)glycinamide + H+ + 5,6,7,8-Tetrahydrofolate  (cytoplasm)
   Genes: 381754.6.1310_4.peg or 381754.6.4351_3.peg

8. Phosphoribosylformylglycinamidine Synthase, EC 6.3.5.3
   ATP + N2-Formyl-N1-(5-phospho-D-ribosyl)glycinamide + L-glutamine + H2O -> ADP + 2-(Formamido)-N1-(5-phospho-D-ribosyl)acetamidine + L-glutamate + H+ + phosphate  (cytoplasm)
   Genes: 381754.6.1297_5_6.peg or 381754.6.1297_5_6.peg

9. phosphoribosylaminoimidazole synthase, EC 6.3.3.1
   ATP + 2-(Formamido)-N1-(5-phospho-D-ribosyl)acetamidine -> ADP + 5-amino-1-(5-phospho-D-ribosyl)imidazole + 2 H+ + phosphate  (cytoplasm)
   Genes: 381754.6.4350_8.peg

10. Phosphoribosylaminoimidazole carboxylase, EC 4.1.1.21
   5-amino-1-(5-phospho-D-ribosyl)imidazole + ATP + Bicarbonate -> 5-amino-1-(5-phospho-D-ribosyl)imidazole-4-carboxylate + ADP + H+ + phosphate  (cytoplasm)
   Genes: 381754.6.5911_9.peg

11. phosphoribosylaminoimidazolesuccinocarboxamide synthase, EC 6.3.2.6
   5-amino-1-(5-phospho-D-ribosyl)imidazole-4-carboxylate + L-aspartate + ATP -> (S)-2-[5-Amino-1-(5-phospho-D-ribosyl)imidazole-4-carboxamido]succinate + ADP + H+ + phosphate  (cytoplasm)
   Genes: 381754.6.4201_10.peg

12. GAR transformylase-T, EC 2.1.2.-
   ATP + Formate + N1-(5-Phospho-D-ribosyl)glycinamide -> ADP + N2-Formyl-N1-(5-phospho-D-ribosyl)glycinamide + H+ + phosphate  (cytoplasm)
   Genes: PSPA7_RS06525 or WP_012074606.1

Subsystem: Purine synthesis